Photosynthesis > photophosphorylation > photosystem II > assembly and maintenance > PPL1 protein
Arabidopsis thaliana, MapMan bin assignment (Mercator4 X4, Ensembl Plants 39)

Identifier: 1.1.1.3.18
Parent bin: Photosynthesis > photophosphorylation > photosystem II > assembly and maintenance

Genes assigned to this bin (1):
- PPL1 (PsbP-like protein 1)
